Inorganic Ion Transport and Metabolism in Corynebacterium xerosis NBRC 16721
Subsystem of EMBL GEMs Corynebacterium xerosis NBRC 16721, a genome-scale metabolic model of Corynebacterium xerosis NBRC 16721. It holds 33 reactions and 12 genes.
The model file names no subsystems; reactions are grouped by the subsystem or pathway that their identifiers have in BiGG, VMH, KEGG or MetaCyc, so a group may be only a fragment of its pathway.

1. Calcium / sodium antiporter (1:1)
   Calcium [cytosol] + Sodium [periplasm] <=> Sodium [cytosol] + Calcium [periplasm]

2. Chloride transport out via proton antiport (2:1) (periplasm)
   H+ [cytosol] + 2 Chloride [periplasm] => 2 Chloride [cytosol] + H+ [periplasm]
   Genes: WP_082719075.1

3. Fe-enterobactin transport via ABC system (periplasm), EC 3.6.3.34
   ATP [cytosol] + H2O [cytosol] + Fe-enterobactin [periplasm] => ADP [cytosol] + Fe-enterobactin [cytosol] + H+ [cytosol] + Phosphate [cytosol]

4. Fe-enterobactin reduction (Fe(III)-unloading)
   2 Fe-enterobactin + Reduced FMN => 2 Enterochelin + 2 Fe2+ + FMN + 2 H+  (cytosol)

5. Iron (Fe+2) transport out via proton antiport (periplasm)
   Fe2+ [cytosol] + H+ [periplasm] => H+ [cytosol] + Fe2+ [periplasm]
   Genes: CX1_RS11245 [WP_046650392_1]

6. Iron (II) transport via ABC system (periplasm)
   ATP [cytosol] + H2O [cytosol] + Fe2+ [periplasm] => ADP [cytosol] + Fe2+ [cytosol] + H+ [cytosol] + Phosphate [cytosol]
   Genes: CX1_RS10590 [WP_046650530_1] or obgE [WP_046651409_1]

7. Iron (+2) transport in via permease (no H+)
   Fe2+ [periplasm] => Fe2+ [cytosol]
   Genes: zupT [WP_082718970_1]

8. Ferroxidase, EC 1.16.3.1
   4 Fe2+ + 4 H+ + O2 => 4 Fe3+ + 2 H2O  (periplasm)

9. Enterochelin transport (secretion periplasm)
   Enterochelin [periplasm] + H+ [periplasm] => H+ [cytosol] + Enterochelin [extracellular space]
   Genes: WP_082719154.1

10. Potassium transport in via proton symport (periplasm)
   H+ [periplasm] + Potassium [periplasm] => H+ [cytosol] + Potassium [cytosol]
   Genes: WP_046650321.1

11. Magnesium (Mg+2) ABC transporter (ubtake, periplasm), EC 3.6.3.2
   ATP [cytosol] + H2O [cytosol] + Magnesium [periplasm] => ADP [cytosol] + H+ [cytosol] + Magnesium [cytosol] + Phosphate [cytosol]
   Genes: mgtE [WP_046651306_1] or CX1_RS03780 [WP_060925308_1]

12. Ammonia reversible transport (periplasm)
   Ammonium [periplasm] <=> Ammonium [cytosol]
   Genes: none (spontaneous)

13. Nitrate transport in via nitrite antiport (periplasm)
   Nitrite [cytosol] + Nitrate [periplasm] => Nitrate [cytosol] + Nitrite [periplasm]
   Genes: CX1_RS04350 [WP_046651245_1]

14. O2 transport via diffusion (periplasm)
   O2 [periplasm] <=> O2 [cytosol]
   Genes: none (spontaneous)

15. Salmochelin S4 Fe III transport via ABC system periplasm
   ATP [cytosol] + H2O [cytosol] + Salmochelin-S4-Fe-III [periplasm] => ADP [cytosol] + H+ [cytosol] + Phosphate [cytosol] + Salmochelin-S4-Fe-III [cytosol]

16. Salmochelin S4 Fe III reduction Fe III unloading
   Reduced FMN + 2 Salmochelin-S4-Fe-III => 2 Fe2+ + FMN + 2 H+ + 2 Salmochelin-S4  (cytosol)

17. Salmochelin S4 transport secretion periplasm
   H+ [periplasm] + Salmochelin-S4 [periplasm] => H+ [cytosol] + Salmochelin-S4 [extracellular space]

18. Cadmium (Cd+2) ABC transporter (periplasm), EC 3.6.3.46
   ATP [cytosol] + Cadmium [cytosol] + H2O [cytosol] => ADP [cytosol] + H+ [cytosol] + Phosphate [cytosol] + Cadmium [periplasm]
   Genes: CX1_RS01505 [WP_046649716_1]

19. Cadmium (+2) transport in via permease (no H+)
   Cadmium [periplasm] => Cadmium [cytosol]
   Genes: zupT [WP_082718970_1]

20. Cadmium (Cd+2) transport out via proton antiport (periplasm)
   Cadmium [cytosol] + H+ [periplasm] => H+ [cytosol] + Cadmium [periplasm]
   Genes: CX1_RS11245 [WP_046650392_1] or CX1_RS01940 [WP_052753033_1]

21. Cobalt (Co+2) ABC transporter (periplasm)
   ATP [cytosol] + Co2+ [cytosol] + H2O [cytosol] => ADP [cytosol] + H+ [cytosol] + Phosphate [cytosol] + Co2+ [periplasm]
   Genes: CX1_RS01505 [WP_046649716_1]

22. Cobalt transport in via permease (no H+)
   Co2+ [periplasm] => Co2+ [cytosol]
   Genes: zupT [WP_082718970_1]

23. Cobalt (Co+2) transport out via proton antiport (periplasm)
   Co2+ [cytosol] + H+ [periplasm] => H+ [cytosol] + Co2+ [periplasm]
   Genes: CX1_RS11245 [WP_046650392_1] or CX1_RS01940 [WP_052753033_1]

24. Copper (Cu+2) ABC transporter (periplasm), EC 3.6.3.4
   ATP [cytosol] + Cu2+ [cytosol] + H2O [cytosol] => ADP [cytosol] + H+ [cytosol] + Phosphate [cytosol] + Cu2+ [periplasm]
   Genes: CX1_RS01505 [WP_046649716_1]

25. Copper transport in via permease (no H+)
   Cu2+ [periplasm] => Cu2+ [cytosol]
   Genes: zupT [WP_082718970_1]

26. Manganese (Mn+2) transport out via proton antiport (periplasm)
   Mn2+ [cytosol] + H+ [periplasm] => H+ [cytosol] + Mn2+ [periplasm]
   Genes: CX1_RS11245 [WP_046650392_1] or CX1_RS01940 [WP_052753033_1]

27. Manganese transport in via permease (no H+)
   Mn2+ [periplasm] => Mn2+ [cytosol]
   Genes: zupT [WP_082718970_1]

28. Nickle (Ni+2) ABC transporter (periplasm), EC 3.6.3.24
   ATP [cytosol] + H2O [cytosol] + Nickel [cytosol] => ADP [cytosol] + H+ [cytosol] + Phosphate [cytosol] + Nickel [periplasm]
   Genes: CX1_RS01505 [WP_046649716_1]

29. Nickel (+2) transport in via permease (no H+)
   Nickel [periplasm] => Nickel [cytosol]

30. Nickle (Ni+2) transport out via proton antiport (periplasm)
   Nickel [cytosol] + H+ [periplasm] => H+ [cytosol] + Nickel [periplasm]
   Genes: CX1_RS11245 [WP_046650392_1] or CX1_RS01940 [WP_052753033_1]

31. Zinc (Zn+2) ABC transporter, efflux (periplasm), EC 3.6.3.5
   ATP [cytosol] + H2O [cytosol] + Zinc [cytosol] => ADP [cytosol] + H+ [cytosol] + Phosphate [cytosol] + Zinc [periplasm]
   Genes: CX1_RS01505 [WP_046649716_1]

32. Zinc transport in via permease (no H+)
   Zinc [periplasm] => Zinc [cytosol]
   Genes: zupT [WP_082718970_1]

33. Zinc (Zn+2) transport out via proton antiport (periplasm)
   Zinc [cytosol] + H+ [periplasm] => H+ [cytosol] + Zinc [periplasm]
   Genes: CX1_RS11245 [WP_046650392_1] or CX1_RS01940 [WP_052753033_1]